Organism: Notodromas monacha. Proteins placed by automatic annotation (unreviewed entries).

Sub-pathway: D-glyceraldehyde 3-phosphate and acetaldehyde from 2-deoxy-alpha-D-ribose 1-phosphate
Step 2 of 2: deoxyribose-phosphate aldolase (EC 4.1.2.4). Genes: NMOB1V02_LOCUS2789 (A0A7R9GBT3)
  2-deoxy-D-ribose 5-phosphate = D-glyceraldehyde 3-phosphate + acetaldehyde [RHEA:12821]

Pathway: 2-deoxy-D-ribose 1-phosphate degradation (carbohydrate degradation) in Notodromas monacha.
